# Ribosome - Corynebacterium imitans
KEGG pathway cii03010
Organism: Corynebacterium imitans (Prokaryotes > Bacteria > Actinomycetota > Corynebacterium)
Genes are placed on KEGG's reference pathway by orthology. The organism may not use every step.
Only part of this genome's gene assignments is listed here.
Class: Genetic Information Processing > Translation

Genes
* CIMIT_01655: 50S ribosomal protein L1 [K02863]
* CIMIT_01820: 50S ribosomal protein L16 [K02878]
* CIMIT_01900: 50S ribosomal protein L24 [K02895]
* CIMIT_03520: 50S ribosomal protein L31 [K02909]
* CIMIT_09700: 50S ribosomal protein L36 [K02919]
* CIMIT_01960: 50S ribosomal protein L6 [K02933]
* rpsA (CIMIT_05815): small subunit ribosomal protein S1 [K02945]
